DTDP-L-rhamnose biosynthesis in Geoalkalibacter ferrihydriticus DSM 17813

Class: Carbohydrate biosynthesis. Proteins placed by automatic annotation (unreviewed entries).

Member: dTDP-4-dehydrorhamnose 3,5-epimerase (EC 5.1.3.13). Genes: GFER_06480 (A0A0C2HVK7)
  dTDP-4-dehydro-6-deoxy-alpha-D-glucose = dTDP-4-dehydro-beta-L-rhamnose [RHEA:16969]
Member: dTDP-4-dehydrorhamnose reductase (EC 1.1.1.133). Genes: GFER_06490 (A0A0C2DUS1)
  dTDP-beta-L-rhamnose + NADP(+) = dTDP-4-dehydro-beta-L-rhamnose + NADPH + H(+) [RHEA:21796]
